Pantothenate and CoA biosynthesis - Pseudomonas eucalypticola
KEGG pathway pez00770
Organism: Pseudomonas eucalypticola (Prokaryotes > Bacteria > other Gammaproteobacteria > Pseudomonas)
Genes are placed on KEGG's reference pathway by orthology. The organism may not use every step.
Class: Metabolism > Metabolism of cofactors and vitamins

Coenzyme A biosynthesis, pantothenate => CoA (module M00120, complete in this genome):
Step 1: Pantothenate => D-4'-Phosphopantothenate. ATP + Pantothenate <=> ADP + D-4'-Phosphopantothenate (R03018, EC 2.7.1.33). Catalysed by type III pantothenate kinase: HWQ56_25985.
Step 2: D-4'-Phosphopantothenate => (R)-4'-Phosphopantothenoyl-L-cysteine. CTP + D-4'-Phosphopantothenate + L-Cysteine <=> CMP + Diphosphate + (R)-4'-Phosphopantothenoyl-L-cysteine (R04231, EC 6.3.2.5). Catalysed by phosphopantothenoylcysteine decarboxylase / phosphopantothenate---cysteine ligase: coaBC (HWQ56_27975).
Step 3: (R)-4'-Phosphopantothenoyl-L-cysteine => Pantetheine 4'-phosphate. (R)-4'-Phosphopantothenoyl-L-cysteine <=> Pantetheine 4'-phosphate + CO2 (R03269, EC 4.1.1.36). Catalysed by phosphopantothenoylcysteine decarboxylase / phosphopantothenate---cysteine ligase: coaBC.
Step 4: Pantetheine 4'-phosphate <=> Dephospho-CoA. ATP + Pantetheine 4'-phosphate <=> Diphosphate + Dephospho-CoA (R03035, EC 2.7.7.3). Catalysed by pantetheine-phosphate adenylyltransferase: coaD (HWQ56_27225).
Step 5: Dephospho-CoA => CoA. ATP + Dephospho-CoA <=> ADP + CoA (R00130, EC 2.7.1.24). Catalysed by dephospho-CoA kinase: HWQ56_24635.

Pantothenate biosynthesis, valine/L-aspartate => pantothenate (module M00119, partly present):
Step 1: L-Valine <=> 3-Methyl-2-oxobutanoic acid. L-Valine + 2-Oxoglutarate <=> 3-Methyl-2-oxobutanoic acid + L-Glutamate (R01214, EC 2.6.1.42). Catalysed by branched-chain amino acid aminotransferase: HWQ56_15680.
Step 2: 3-Methyl-2-oxobutanoic acid => 2-Dehydropantoate. 5,10-Methylenetetrahydrofolate + 3-Methyl-2-oxobutanoic acid + H2O <=> Tetrahydrofolate + 2-Dehydropantoate (R01226, EC 2.1.2.11). Catalysed by 3-methyl-2-oxobutanoate hydroxymethyltransferase: panB (HWQ56_03920), panB (HWQ56_12325).
Step 3: 2-Dehydropantoate <=> (R)-Pantoate. (R)-Pantoate + NADP+ <=> 2-Dehydropantoate + NADPH + H+ (R02472, EC 1.1.1.169). Catalysed by 2-dehydropantoate 2-reductase: HWQ56_11175, HWQ56_23925.
Step 4: New starting compound: L-Aspartate => beta-Alanine. Reaction R00489. No gene is listed for this step.
Step 5: (R)-Pantoate + beta-Alanine => Pantothenate. ATP + (R)-Pantoate + beta-Alanine <=> AMP + Diphosphate + Pantothenate (R02473, EC 6.3.2.1). Catalysed by pantoate--beta-alanine ligase: HWQ56_03915.

Further reactions:
- 3-Aminopropanal => beta-Alanine. 3-Aminopropanal + NAD+ + H2O <=> beta-Alanine + NADH + H+ (R00904, EC 1.2.1.3). Catalysed by aldehyde dehydrogenase (NAD+): HWQ56_16920.
- Pantetheine 4'-phosphate <=> Dephospho-CoA. Dephospho-CoA + H2O <=> Pantetheine 4'-phosphate + AMP (R03036, EC 3.6.1.9). Catalysed by nucleoside triphosphate diphosphatase: mazG (HWQ56_22510).
- CoA + Apo-[acyl-carrier protein] => Acyl-carrier protein + Adenosine 3',5'-bisphosphate. CoA + Apo-[acyl-carrier protein] <=> Adenosine 3',5'-bisphosphate + Acyl-carrier protein (R01625, EC 2.7.8.7). Catalysed by enterobactin synthetase component D / holo-[acyl-carrier protein] synthase: HWQ56_22635.
- Acyl-carrier protein => Pantetheine 4'-phosphate + Apo-[acyl-carrier protein]. Acyl-carrier protein + H2O <=> Pantetheine 4'-phosphate + Apo-[acyl-carrier protein] (R01623, EC 3.1.4.14). Catalysed by acyl carrier protein phosphodiesterase: HWQ56_23780.
- Pyruvate => (S)-2-Acetolactate. (S)-2-Acetolactate + CO2 <=> 2 Pyruvate (R00226, EC 2.2.1.6). Catalysed by acetolactate synthase I/II/III large subunit: HWQ56_04030, HWQ56_09800, HWQ56_14675, HWQ56_18650, HWQ56_23515, HWQ56_28395; acetolactate synthase I/III small subunit: ilvN (HWQ56_04035).
- (S)-2-Acetolactate => (R)-2,3-Dihydroxy-3-methylbutanoate. (R)-2,3-Dihydroxy-3-methylbutanoate + NADP+ <=> (S)-2-Acetolactate + NADPH + H+ (R04439, EC 1.1.1.86). Catalysed by ketol-acid reductoisomerase: ilvC (HWQ56_04040).
- 3-Ureidopropionate => beta-Alanine. 3-Ureidopropionate + H2O <=> beta-Alanine + CO2 + Ammonia (R00905, EC 3.5.1.6). Catalysed by beta-ureidopropionase / N-carbamoyl-L-amino-acid hydrolase: HWQ56_13790.
- Pantetheine => Pantetheine 4'-phosphate. ATP + Pantetheine <=> ADP + Pantetheine 4'-phosphate (R02971, EC 2.7.1.33). Catalysed by type III pantothenate kinase: HWQ56_25985.
- N-((R)-Pantothenoyl)-L-cysteine => (R)-4'-Phosphopantothenoyl-L-cysteine. ATP + N-((R)-Pantothenoyl)-L-cysteine <=> ADP + (R)-4'-Phosphopantothenoyl-L-cysteine (R04391, EC 2.7.1.33). Catalysed by type III pantothenate kinase: HWQ56_25985.

Modules complete in this genome:
- Coenzyme A biosynthesis, pantothenate => CoA (M00120)
